# RNA > regulation of transcription > PHOR1

Organism: Eucalyptus grandis
Source: MapMan bin assignment (MapMan 3, Phytozome 201)

Genes assigned to this bin (22):
EUGRSUZ_A02579, EUGRSUZ_E00528, EUGRSUZ_H04930, EUGRSUZ_I00230, EUGRSUZ_J00575, EUGRSUZ_K01927, LOC104415026, LOC104415042, LOC104415053, LOC104415061, LOC104421958, LOC104425568, LOC104425570, LOC104427546, LOC104433947, LOC104442844, LOC104446951, LOC104446962, LOC104449613, LOC104449746, LOC104456118, LOC104456366

Identifier: 27.3.64
Parent bin: RNA > regulation of transcription
